Organism: Devosia ginsengisoli. Proteins placed by automatic annotation (unreviewed entries).

Member: acyl phosphate:glycerol-3-phosphate acyltransferase (EC 2.3.1.275). Genes: plsY (FPZ08_05805, A0A5B8LRL0)
  an acyl phosphate + sn-glycerol 3-phosphate = a 1-acyl-sn-glycero-3-phosphate + phosphate [RHEA:34075]
Member: phosphate acyltransferase (EC 2.3.1.274). Genes: plsX (FPZ08_03875, A0A5B8LNW7)
  a fatty acyl-[ACP] + phosphate = an acyl phosphate + holo-[ACP] [RHEA:42292]

Pathway: phospholipid metabolism (lipid metabolism) in Devosia ginsengisoli.
